Organism: [Torrubiella] hemipterigena. Proteins placed by automatic annotation (unreviewed entries).

Other members. Genes: VHEMI01910 (A0A0A1T8U4)

Pathway: protein lipoylation via exogenous pathway (protein modification) in [Torrubiella] hemipterigena.
